Tetrahydrobiopterin biosynthesis in Geococcyx californianus

Class: Cofactor biosynthesis. Proteins placed by automatic annotation (unreviewed entries).

Other members. Genes: Pts (GEOCAL_R13093, A0A7K4J1U9)
